Organism: Burkholderia ambifaria AMMD. Proteins placed by automatic annotation (unreviewed entries).

Sub-pathway: (S)-malate from isocitrate
Step 2 of 2: malate synthase (EC 2.3.3.9). Genes: glcB (Bamb_4942, Q0B5T2), Bamb_2084 (Q0BDY3)
  glyoxylate + acetyl-CoA + H2O = (S)-malate + CoA + H(+) [RHEA:18181]

Pathway: glyoxylate cycle (carbohydrate metabolism) in Burkholderia ambifaria AMMD.
